3-deoxy-D-manno-octulosonate biosynthesis in Thalassotalea euphylliae

Class: Carbohydrate biosynthesis. Proteins placed by automatic annotation (unreviewed entries).

Sub-pathway: 3-deoxy-D-manno-octulosonate from D-ribulose 5-phosphate
Step 2 of 3: 3-deoxy-8-phosphooctulonate synthase (EC 2.5.1.55). Genes: kdsA (DXX94_04065, A0A3E0TZY2)
  D-arabinose 5-phosphate + phosphoenolpyruvate + H2O = 3-deoxy-alpha-D-manno-2-octulosonate-8-phosphate + phosphate [RHEA:14053]
